Pathway: Sulfur metabolism - Bradyrhizobium pachyrhizi
KEGG pathway bpah00920
Organism: Bradyrhizobium pachyrhizi (Prokaryotes > Bacteria > Alphaproteobacteria > Bradyrhizobium)
The steps and any description are KEGG's general ones. This genome's genes are matched to them by orthology.
Class: Metabolism > Energy metabolism

[Cysteine biosynthesis, serine => cysteine (module M00021, complete in this genome)]
1) L-Serine => O-Acetyl-L-serine. L-Serine + Acetyl-CoA <=> O-Acetyl-L-serine + CoA (R00586, EC 2.3.1.30). Catalysed by serine O-acetyltransferase: cysE (QA639_27195), QA639_36655, QA639_10240.
2) O-Acetyl-L-serine + Hydrogen sulfide => L-Cysteine. O-Acetyl-L-serine + Hydrogen sulfide <=> L-Cysteine + Acetate (R00897, EC 2.5.1.47). Catalysed by cysteine synthase: cysK (QA639_22335), QA639_23265.

[Assimilatory sulfate reduction, sulfate => H2S (module M00176, partly present)]
1) Sulfate <=> Adenylyl sulfate. ATP + Sulfate <=> Diphosphate + Adenylyl sulfate (R00529, EC 2.7.7.4). Catalysed by bifunctional enzyme CysN/CysC: cysC (QA639_38300); sulfate adenylyltransferase subunit 2: cysD (QA639_33090), cysD (QA639_38295).
2) Adenylyl sulfate => 3'-Phosphoadenylyl sulfate. ATP + Adenylyl sulfate <=> ADP + 3'-Phosphoadenylyl sulfate (R00509, EC 2.7.1.25). Catalysed by bifunctional enzyme CysN/CysC: cysC.
3) 3'-Phosphoadenylyl sulfate => Sulfite. Thioredoxin + 3'-Phosphoadenylyl sulfate <=> Thioredoxin disulfide + Sulfite + Adenosine 3',5'-bisphosphate (R02021, EC 1.8.4.8). Catalysed by phosphoadenosine phosphosulfate reductase: QA639_38270.
4) Sulfite <=> Hydrogen sulfide. Hydrogen sulfide + 3 NADP+ + 3 H2O <=> Sulfite + 3 NADPH + 3 H+ (R00858, EC 1.8.1.2). Catalysed by sulfite reductase (NADPH) hemoprotein beta-component: QA639_38280.

[Dimethylsulfoniopropionate (DMSP) degradation, demethylation pathway, DMSP => methanethiol (module M00990, partly present)]
1) S,S-Dimethyl-beta-propiothetin => 3-(Methylthio)propanoate. Reaction R10333. No gene is listed for this step.
2) 3-(Methylthio)propanoate => 3-(Methylthio)propanoyl-CoA. ATP + 3-(Methylthio)propanoate + CoA <=> AMP + Diphosphate + 3-(Methylthio)propanoyl-CoA (R10820, EC 6.2.1.44). Catalysed by 3-(methylthio)propionyl---CoA ligase: QA639_12215, QA639_22935.
3) 3-(Methylthio)propanoyl-CoA => 3-(Methylthio)acryloyl-CoA. 3-(Methylthio)propanoyl-CoA + Acceptor <=> 3-(Methylthio)acryloyl-CoA + Reduced acceptor (R11130, EC 1.3.99.41). Catalysed by 3-(methylsulfanyl)propanoyl-CoA dehydrogenase: QA639_38950, QA639_12465.
4) 3-(Methylthio)acryloyl-CoA => Methanethiol + Acetaldehyde. 3-(Methylthio)acryloyl-CoA + 2 H2O <=> Acetaldehyde + Methanethiol + CoA + CO2 (R10936, EC 4.2.1.155). Catalysed by (methylthio)acryloyl-CoA hydratase: QA639_39410.

[Further reactions]
* Thiosulfate => Sulfate. Thiosulfate + 5 H2O + 8 Ferricytochrome c <=> 2 Sulfate + 8 Ferrocytochrome c + 10 H+ (R10151). Catalysed by L-cysteine S-thiosulfotransferase: soxA (QA639_03325), soxA (QA639_14305); L-cysteine S-thiosulfotransferase: soxX (QA639_03340), soxX (QA639_14320); S-sulfosulfanyl-L-cysteine sulfohydrolase: soxB (QA639_03315); sulfane dehydrogenase subunit SoxC: soxC (QA639_18500); sulfur-oxidizing protein SoxY: QA639_30415, soxY (QA639_03335), QA639_14315; sulfur-oxidizing protein SoxZ: soxZ (QA639_03330), soxZ (QA639_14310); S-disulfanyl-L-cysteine oxidoreductase SoxD: QA639_18505.
* Hydrogen sulfide => Sulfur. Hydrogen sulfide + 2 Ferricytochrome c <=> Sulfur + 2 Ferrocytochrome c + 2 H+ (R09499, EC 1.8.2.3). Catalysed by sulfide dehydrogenase [flavocytochrome c] flavoprotein chain: QA639_14325.
* 3'-Phosphoadenylyl sulfate => Adenylyl sulfate. 3'-Phosphoadenylyl sulfate + H2O <=> Adenylyl sulfate + Orthophosphate (R00508, EC 3.1.3.7). Catalysed by 3'(2'), 5'-bisphosphate nucleotidase: cysQ (QA639_33025).
* Sulfite => Sulfate. Sulfite + H2O + 2 Ferricytochrome c <=> Sulfate + 2 Ferrocytochrome c + 2 H+ (R00528, EC 1.8.2.1). Catalysed by sulfite dehydrogenase (cytochrome) subunit B: QA639_08680; sulfite dehydrogenase (cytochrome) subunit A: QA639_08685.
* O-Succinyl-L-homoserine + Hydrogen sulfide => Succinate + L-Homocysteine. O-Succinyl-L-homoserine + Hydrogen sulfide <=> L-Homocysteine + Succinate (R01288, EC 2.5.1.-). Catalysed by O-succinylhomoserine sulfhydrylase: QA639_39270.
* Methanethiol => Hydrogen sulfide. Methanethiol + Oxygen + H2O <=> Hydrogen sulfide + Formaldehyde + Hydrogen peroxide (R01851, EC 1.8.3.4). Catalysed by methanethiol oxidase: QA639_14290.
* Thiosulfate => Sulfite. Thiosulfate + Cyanide ion <=> Sulfite + Thiocyanate (R01931, EC 2.8.1.1). Catalysed by thiosulfate/3-mercaptopyruvate sulfurtransferase: QA639_41115, sseA (QA639_11455).
* L-Homoserine => O-Succinyl-L-homoserine. Succinyl-CoA + L-Homoserine <=> CoA + O-Succinyl-L-homoserine (R01777, EC 2.3.1.46). Catalysed by homoserine O-acetyltransferase/O-succinyltransferase: QA639_05530, QA639_06470, QA639_10715, QA639_11540, QA639_17140.
* Alkanesulfonate => Sulfite. Alkanesulfonate + Reduced FMN + Oxygen <=> Aldehyde + FMN + Sulfite + H2O (R07210, EC 1.14.14.5). Catalysed by alkanesulfonate monooxygenase: ssuD (QA639_36020), QA639_41450, QA639_10270, QA639_14035.
* Methanesulfonic acid => Sulfite. Methanesulfonic acid + Reduced FMN + Oxygen <=> FMN + Sulfite + H2O + Formaldehyde (R10206, EC 1.14.14.34, 1.14.14.5). Catalysed by alkanesulfonate monooxygenase: ssuD, QA639_41450, QA639_10270, QA639_14035.

[Other genes on the map]
* QA639_38265: sulfate ABC transporter substrate-binding protein [K23163]
* cysT (QA639_38260): sulfate ABC transporter permease subunit CysT [K02046]
* cysW (QA639_38255): sulfate ABC transporter permease subunit CysW [K02047]
* QA639_38250: sulfate ABC transporter ATP-binding protein [K02045; EC 7.3.2.3]
* QA639_30750: ABC transporter substrate-binding protein [K15553]
* QA639_32540: ABC transporter substrate-binding protein [K15553]
* QA639_36025: sulfonate ABC transporter substrate-binding protein [K15553]
* QA639_36030: sulfonate ABC transporter substrate-binding protein [K15553]
* QA639_41275: aliphatic sulfonate ABC transporter substrate-binding protein [K15553]
* QA639_10255: NrtA/SsuA/CpmA family ABC transporter substrate-binding protein [K15553]
* QA639_10300: aliphatic sulfonate ABC transporter substrate-binding protein [K15553]
* QA639_10650: ABC transporter substrate-binding protein [K15553]
* QA639_14010: ABC transporter substrate-binding protein [K15553]
* QA639_14015: ABC transporter substrate-binding protein [K15553]
* QA639_14040: ABC transporter substrate-binding protein [K15553]
* QA639_30775: ABC transporter permease [K15554]
* QA639_32530: ABC transporter permease [K15554]
* QA639_36015: ABC transporter permease subunit [K15554]
* QA639_41270: ABC transporter permease [K15554]
* QA639_10265: ABC transporter permease subunit [K15554]
* QA639_10660: ABC transporter permease [K15554]
* QA639_14020: ABC transporter permease subunit [K15554]
* QA639_30780: ABC transporter ATP-binding protein [K15555; EC 7.6.2.14]
* QA639_32535: ABC transporter ATP-binding protein [K15555; EC 7.6.2.14]
* QA639_36010: ATP-binding cassette domain-containing protein [K15555; EC 7.6.2.14]
* QA639_41265: ABC transporter ATP-binding protein [K15555; EC 7.6.2.14]
* QA639_10260: ABC transporter ATP-binding protein [K15555; EC 7.6.2.14]
* QA639_10655: ABC transporter ATP-binding protein [K15555; EC 7.6.2.14]
* QA639_14025: ABC transporter ATP-binding protein [K15555; EC 7.6.2.14]

[Modules complete in this genome]
* Cysteine biosynthesis, serine => cysteine (M00021)
* Sulfur oxidation, SOX system, thiosulfate => sulfate (M00595)
